Organism: Methanothermobacter defluvii. Proteins placed by automatic annotation (unreviewed entries).

Sub-pathway: succinate from succinyl-CoA (ligase route)
Step 1 of 1: succinate--CoA ligase (ADP-forming) (EC 6.2.1.5); succinate--CoA ligase (GDP-forming) (EC 6.2.1.4). Genes: sucC (C7452_0333, A0A371NCT2), sucD (C7452_0806, A0A371NE50)
  succinate + ATP + CoA = succinyl-CoA + ADP + phosphate [RHEA:17661]
  GTP + succinate + CoA = succinyl-CoA + GDP + phosphate [RHEA:22120]

Pathway: tricarboxylic acid cycle (carbohydrate metabolism) in Methanothermobacter defluvii.
